Organism: Bacteroides intestinalis. Proteins placed by automatic annotation (unreviewed entries).

Member: glycine hydroxymethyltransferase (EC 2.1.2.1). Genes: glyA (EAJ06_21155, A0A415AQ64)
  (6R)-5,10-methylene-5,6,7,8-tetrahydrofolate + glycine + H2O = (6S)-5,6,7,8-tetrahydrofolate + L-serine [RHEA:15481]
Member: methylenetetrahydrofolate reductase (NADH) (EC 1.5.1.54); methylenetetrahydrofolate reductase [NAD(P)H] (EC 1.5.1.20). Genes: metF (EAJ06_15070, A0A4Q5HBJ2)
  (6S)-5-methyl-5,6,7,8-tetrahydrofolate + NAD(+) = (6R)-5,10-methylene-5,6,7,8-tetrahydrofolate + NADH + H(+) [RHEA:19821]
Member: formate--tetrahydrofolate ligase (EC 6.3.4.3). Genes: fhs (EAJ06_18170, A0A4Q5HC31)
  (6S)-5,6,7,8-tetrahydrofolate + formate + ATP = (6R)-10-formyltetrahydrofolate + ADP + phosphate [RHEA:20221]
Member: methenyltetrahydrofolate cyclohydrolase (EC 3.5.4.9); methylenetetrahydrofolate dehydrogenase (NADP(+)) (EC 1.5.1.5). Genes: folD (EAJ06_05095, A0A3E4KY90)
  (6R)-5,10-methenyltetrahydrofolate + H2O = (6R)-10-formyltetrahydrofolate + H(+) [RHEA:23700]
  (6R)-5,10-methylene-5,6,7,8-tetrahydrofolate + NADP(+) = (6R)-5,10-methenyltetrahydrofolate + NADPH [RHEA:22812]

Pathway: tetrahydrofolate interconversion (one-carbon metabolism) in Bacteroides intestinalis.
